5-phospho-alpha-D-ribose 1-diphosphate biosynthesis in Mucilaginibacter gossypiicola

Class: Metabolic intermediate biosynthesis. Proteins placed by automatic annotation (unreviewed entries).

Sub-pathway: 5-phospho-alpha-D-ribose 1-diphosphate from D-ribose 5-phosphate (route II)
Step 3 of 3: ribose 1,5-bisphosphate phosphokinase (EC 2.7.4.23). Genes: phnN (SAMN05192574_103647, A0A1H8HV80)
  alpha-D-ribose 1,5-bisphosphate + ATP = 5-phospho-alpha-D-ribose 1-diphosphate + ADP [RHEA:20109]
